avenacin biosynthesis, initial reactions

Organism: Daucus carota subsp. Sativus
Source: CarrotCyc enzyme list, placed on PMN pathways by enzyme name (computationally predicted pathway/genome database)

Identifier: PWY-6115
Pathway class: Triterpenoid Biosynthesis
Linked pathways: cycloartenol -> phytosterol biosynthesis (plants); (3S)-2,3-epoxy-2,3-dihydrosqualene -> epoxysqualene biosynthesis
Evidence in the reference record: computational

Summary (from the reference record of this pathway):
avenacin is a antifungal saponins in which the aglycones are β-amyrin-derived pentacyclic triterpenoids esterified with either N-methylanthranilic acid or benzoic acid, and the sugar unit is a branched trisaccharide. They are found exclusively in Avena oat roots and have been implicated in the resistance of Avena seedlings to the fungal soil pathogen Gaeumannomyces graminis var. tritici, the causal agent of `take-all' disease of wheat and barley. The pentacyclic triterpenoid part of the avenacins, in common with the tetracyclic triterpenoid ring system of the phytosterols and their conjugates, is formed from mevalonic acid by way of isopentenyl diphosphate, farnesyl diphosphate and 2,3-oxidosqualene. The avenacin and phytosterol pathways then diverge with the cyclization of (3S)-2,3-epoxy-2,3-dihydrosqualene to form the β-amyrin needed for avenacin biosynthesis and the cycloartenol needed for phytosterol biosynthesis. The formation of avenacin from β-amyrin requires: (i) extensive oxyfunctionalization of the pentacyclic triterpenoid nucleus of b- amyrin, (ii) esterification of the partly or fully functionalized β-amyrin nucleus with either N-methylanthranilic acid, avenacin A-1 and B-1 or benzoic acid avenacin A-2 and B-2 [PMID 10872206].

Reactions in order:
1. (3S)-2,3-epoxy-2,3-dihydrosqualene => β-amyrin (EC 5.4.99.39; RXN-7570)
   enzyme: beta-amyrin synthase, encoded by DCAR_017441, DCAR_024626, DCAR_017440, DCAR_031237
2. (3S)-2,3-epoxy-2,3-dihydrosqualene => cycloartenol (EC 5.4.99.8; CYCLOARTENOL-SYNTHASE-RXN)
   enzyme: cycloartenol synthase, encoded by DCAR_014585, DCAR_027840

Genes (6): DCAR_017441, DCAR_024626, DCAR_017440, DCAR_031237, DCAR_014585, DCAR_027840
